# Phenylalanine metabolism - Flavobacterium ammonificans
KEGG pathway fao00360
Organism: Flavobacterium ammonificans (Prokaryotes > Bacteria > Bacteroidota > Flavobacterium)
The steps and any description are KEGG's general ones. This genome's genes are matched to them by orthology.
Class: Metabolism > Amino acid metabolism

## Reactions
Phenylacetyl-CoA => 2-(1,2-Epoxy-1,2-dihydrophenyl)acetyl-CoA. Phenylacetyl-CoA + Oxygen + NADPH + H+ <=> 2-(1,2-Epoxy-1,2-dihydrophenyl)acetyl-CoA + H2O + NADP+ (R09838, EC 1.14.13.149). Catalysed by ring-1,2-phenylacetyl-CoA epoxidase subunit PaaE: paaE (SHINM13_05520).
(3S)-3-Hydroxyadipyl-CoA => 3-Oxoadipyl-CoA. (3S)-3-Hydroxyadipyl-CoA + NAD+ <=> 3-Oxoadipyl-CoA + NADH + H+ (R06941, EC 1.1.1.157). Catalysed by 3-hydroxybutyryl-CoA dehydrogenase: SHINM13_13850.
Phenylpyruvate <=> L-Phenylalanine. L-Phenylalanine + 2-Oxoglutarate <=> Phenylpyruvate + L-Glutamate (R00694, EC 2.6.1.1, 2.6.1.9). Catalysed by aspartate aminotransferase: aspC1 (SHINM13_01680), aspC2 (SHINM13_20510); histidinol-phosphate aminotransferase: hisC (SHINM13_16900).
Phenylpyruvate => 2-Hydroxyphenylacetate. Phenylpyruvate + Oxygen <=> 2-Hydroxyphenylacetate + CO2 (R01372, EC 1.13.11.27). Catalysed by 4-hydroxyphenylpyruvate dioxygenase: hppD (SHINM13_13230).
L-Phenylalanine => 2-Phenylacetamide. L-Phenylalanine + Oxygen <=> 2-Phenylacetamide + CO2 (R00698, EC 1.11.1.21). Catalysed by catalase-peroxidase: katG (SHINM13_20460).
L-Phenylalanine => L-Tyrosine. Tetrahydrobiopterin + L-Phenylalanine + Oxygen <=> Dihydrobiopterin + L-Tyrosine + H2O (R01795, EC 1.14.16.1). Catalysed by phenylalanine-4-hydroxylase: phhA (SHINM13_13190).
